# Two-component system - Jeotgalibaca porci
KEGG pathway jpo02020
Organism: Jeotgalibaca porci (Prokaryotes > Bacteria > Bacilli > Jeotgalibaca)
Projected from a reference pathway through KEGG orthologs, so not all of it need apply to this organism.
Class: Environmental Information Processing > Signal transduction

Interactions and regulation (reference wiring, genes placed by orthology)
Key: -> activation, -| inhibition, => induced expression, =| repressed expression, --- binding, -+- dissociation, ..> indirect effect, -/- lost interaction, ... state change.
Orthophosphate is linked to G7058_04885 [phoR] (relation type not given)
G7058_04885 [phoR] -> G7058_04890 [phoB1]/G7058_00745 [phoB1] (phosphorylation)
Bacitracin/Ramoplanin A2/Vancomycin is linked to G7058_02425 [liaS] (relation type not given)
G7058_02425 [liaS] -> G7058_02420 [liaR] (phosphorylation)
G7058_02420 [liaR] => G7058_02425 [liaS]; G7058_02420 [liaR]
Oxygen is linked to G7058_11065 [resE] (relation type not given)
G7058_11065 [resE] -> G7058_11060 [resD] (phosphorylation)
walK -> G7058_07095 [vicR] (phosphorylation)
G7058_08665 [nreC] => G7058_08665 [nreC]
Bacitracin is linked to the complex of G7058_07060 [braE] + G7058_07055 [braD] (relation type not given)
rpoN => G7058_08885 [pilA]
the complex of G7058_05960 [cheA] + G7058_05670 [mcp] group (G7058_05670 [mcp], G7058_05910 [mcp], G7058_05985 [mcp], G7058_05990 [mcp], G7058_07785 [mcp]) + G7058_05945 [cheW]/G7058_05980 [cheW] -> G7058_05950 [cheY]; G7058_05970 [cheB] (phosphorylation)
G7058_05970 [cheB] -| G7058_05670 [mcp] group (demethylation)
G7058_05965 [cheR] -> G7058_05670 [mcp] group (methylation)
G7058_10870 [arlS] -> G7058_10865 [arlR] (phosphorylation)
G7058_09250 [yesM] -> G7058_05115 [yesN]/G7058_09245 [yesN] (phosphorylation)
flgM -| G7058_05770 [fliA]
G7058_07060 [braE] -> G7058_10290 [braS]/G7058_07050 [braS]
G7058_10290 [braS]/G7058_07050 [braS] -> G7058_10285 [braR]/G7058_07045 [braR] (phosphorylation)
G7058_10285 [braR]/G7058_07045 [braR] => G7058_07055 [braD]; G7058_07060 [braE]; G7058_10300 [bceA]; G7058_10295 [bceB]

Genes
G7058_04885: cell wall metabolism sensor histidine kinase WalK [K07636; EC 2.7.13.3]
G7058_04890: response regulator transcription factor [K07658]
G7058_00745: response regulator transcription factor [K07658]
G7058_04880: extracellular solute-binding protein [K02040]
G7058_05905: flagellin [K02406]
G7058_05770: FliA/WhiG family RNA polymerase sigma factor [K02405]
G7058_05815: motility protein A [K02556]
G7058_10030: tripartite tricarboxylate transporter permease [K07793]
G7058_11065: GHKL domain-containing protein [K07651; EC 2.7.13.3]
G7058_11060: response regulator transcription factor [K07775]
walK (G7058_07100): cell wall metabolism sensor histidine kinase WalK [K07652; EC 2.7.13.3]
G7058_07095: response regulator transcription factor [K07668]
dnaA (G7058_06070): chromosomal replication initiator protein DnaA [K02313]
G7058_10300: ABC transporter ATP-binding protein [K11631]
G7058_10295: ABC transporter permease [K11632]
G7058_07060: ABC transporter permease [K19084]
G7058_07055: ABC transporter ATP-binding protein [K19083]
G7058_10290: HAMP domain-containing histidine kinase [K19081; EC 2.7.13.3]
G7058_07050: HAMP domain-containing histidine kinase [K19081; EC 2.7.13.3]
G7058_10285: response regulator transcription factor [K19082]
G7058_07045: response regulator transcription factor [K19082]
G7058_04675: M15 family metallopeptidase [K07260; EC 3.4.17.14]
G7058_10870: HAMP domain-containing histidine kinase [K18940; EC 2.7.13.3]
G7058_10865: response regulator transcription factor [K18941]
G7058_02425: sensor histidine kinase [K11617; EC 2.7.13.3]
G7058_02420: response regulator transcription factor [K11618]
G7058_02430: cell wall-active antibiotics response protein [K11622]
G7058_08665: response regulator transcription factor [K07696]
glnA (G7058_06310): type I glutamate--ammonia ligase [K01915; EC 6.3.1.2]
G7058_06425: acetyl-CoA C-acetyltransferase [K00626; EC 2.3.1.9]
G7058_07180: acetyl-CoA C-acetyltransferase [K00626; EC 2.3.1.9]
G7058_07650: hypothetical protein [K00626; EC 2.3.1.9]
rpoN (G7058_03995): RNA polymerase factor sigma-54 [K03092]
G7058_08885: prepilin-type N-terminal cleavage/methylation domain-containing protein [K02650]
G7058_05965: protein-glutamate O-methyltransferase CheR [K00575; EC 2.1.1.80]
G7058_05670: methyl-accepting chemotaxis protein [K03406]
G7058_05910: methyl-accepting chemotaxis protein [K03406]
G7058_05985: methyl-accepting chemotaxis protein [K03406]
G7058_05990: methyl-accepting chemotaxis protein [K03406]
G7058_07785: methyl-accepting chemotaxis protein [K03406]
G7058_05945: chemotaxis protein CheW [K03408]
G7058_05980: hypothetical protein [K03408]
G7058_05960: chemotaxis protein CheA [K03407; EC 2.7.13.3]
G7058_05950: response regulator [K03413]
G7058_05970: chemotaxis response regulator protein-glutamate methylesterase [K03412; EC 3.1.1.61, 3.5.1.44]
G7058_09250: sensor histidine kinase [K07718; EC 2.7.13.3]
G7058_05115: helix-turn-helix transcriptional regulator [K07720]
G7058_09245: response regulator [K07720]
flgM (G7058_05930): flagellar biosynthesis anti-sigma factor FlgM [K02398]
